# Mucin type O-glycan biosynthesis - Apaloderma vittatum (bar-tailed trogon)
KEGG pathway avit00512
Organism: Apaloderma vittatum (bar-tailed trogon) (Eukaryotes > Animals > Birds > other Telluraves)
Genes are placed on KEGG's reference pathway by orthology. The organism may not use every step.
Only part of this genome's gene assignments is listed here.
Class: Metabolism > Glycan biosynthesis and metabolism

O-glycan biosynthesis, mucin type core (module M00056, partly present):
Step 1: [Protein]-L-serine + UDP-N-acetyl-D-galactosamine => Tn antigen. UDP-N-acetyl-D-galactosamine + [Protein]-L-serine <=> UDP + Tn antigen (R05907, EC 2.4.1.41). Catalysed by polypeptide N-acetylgalactosaminyltransferase: GALNT3 (104268174), GALNT9 (104268633), GALNT15 (104269936), GALNT18 (104270531), GALNT10 (104271562), GALNT16 (104272102), 104272127, GALNT7 (104272498), GALNT17 (104274159), GALNTL6 (104274561), GALNT5 (104274662), GALNT2 (104274706), GALNT12 (104275696), GALNT1 (104275981), GALNT8 (104278434), 104279746, GALNT14 (104280032), GALNT11 (104281018).
Step 2: Tn antigen => Thomsen-Friedenreich antigen. UDP-D-galactose + Tn antigen <=> UDP + Thomsen-Friedenreich antigen (R05908, EC 2.4.1.122). Catalysed by glycoprotein-N-acetylgalactosamine 3-beta-galactosyltransferase: C1GALT1 (104270505); C1GALT1-specific chaperone 1: C1GALT1C1 (104267445).
Step 3: Thomsen-Friedenreich antigen => (Gal)1 (GalNAc)1 (GlcNAc)1 (Ser/Thr)1. UDP-N-acetyl-D-glucosamine + Thomsen-Friedenreich antigen <=> UDP + G00025 (R05912, EC 2.4.1.102). Catalysed by beta-1,3-galactosyl-O-glycosyl-glycoprotein beta-1,6-N-acetylglucosaminyltransferase: GCNT1 (104273615); beta-1,6-N-acetylglucosaminyltransferase 4: GCNT4 (104274637).
Step 4: From the product of step 1: Tn antigen => (GalNAc)1 (GlcNAc)1 (Ser/Thr)1. Reaction R05909.
Step 5: (GalNAc)1 (GlcNAc)1 (Ser/Thr)1 => (GalNAc)1 (GlcNAc)2 (Ser/Thr)1. Reaction R05915.
Step 6: From the product of step 1: Tn antigen => (GalNAc)1 (GlcNAc)1 (Ser/Thr)1. UDP-N-acetyl-D-glucosamine + Tn antigen <=> UDP + G00031 (R05910, EC 2.4.1.102). Catalysed by beta-1,3-galactosyl-O-glycosyl-glycoprotein beta-1,6-N-acetylglucosaminyltransferase: GCNT1.

Further reactions:
- Tn antigen => Sialyl-Tn antigen. CMP-N-acetylneuraminate + Tn antigen <=> CMP + Sialyl-Tn antigen (R05911, EC 2.4.3.3). Catalysed by alpha-N-acetylgalactosaminide alpha-2,6-sialyltransferase (sialyltransferase 7A): ST6GALNAC1 (104270820).
- Thomsen-Friedenreich antigen => Sialyl T antigen. CMP-N-acetylneuraminate + Thomsen-Friedenreich antigen <=> CMP + Sialyl T antigen (R05913, EC 2.4.3.4). Catalysed by beta-galactoside alpha-2,3-sialyltransferase (sialyltransferase 4A): ST3GAL1 (104280023).
- Sialyl T antigen => (Gal)1 (GalNAc)1 (Neu5Ac)2 (Ser/Thr)1. CMP-N-acetylneuraminate + Sialyl T antigen <=> CMP + G00027 (R05914, EC 2.4.3.3, 2.4.3.7). Catalysed by N-acetylgalactosaminide alpha-2,6-sialyltransferase (sialyltransferase 7C): 104280396; N-acetylgalactosaminide alpha-2,6-sialyltransferase (sialyltransferase 7D): ST6GALNAC4 (104276423); alpha-N-acetylgalactosaminide alpha-2,6-sialyltransferase (sialyltransferase 7A): ST6GALNAC1; alpha-N-acetylgalactosaminide alpha-2,6-sialyltransferase (sialyltransferase 7B): ST6GALNAC2 (104277734).
- Thomsen-Friedenreich antigen => (Gal)1 (GalNAc)1 (Neu5Ac)1 (Ser/Thr)1. CMP-N-acetylneuraminate + Thomsen-Friedenreich antigen <=> CMP + G10794 (R12704, EC 2.4.3.3). Catalysed by alpha-N-acetylgalactosaminide alpha-2,6-sialyltransferase (sialyltransferase 7A): ST6GALNAC1; alpha-N-acetylgalactosaminide alpha-2,6-sialyltransferase (sialyltransferase 7B): ST6GALNAC2.
- Thomsen-Friedenreich antigen => (Gal)1 (GalNAc)1 (GlcNAc)1 (Ser/Thr)1. UDP-N-acetyl-D-glucosamine + Thomsen-Friedenreich antigen <=> UDP + G13153 (R12705). Catalysed by beta-1,3-N-acetylglucosaminyltransferase 3: 104271044.
- (GalNAc)1 (GlcNAc)1 (Ser/Thr)1 => (Gal)1 (GalNAc)1 (GlcNAc)1 (Ser/Thr)1. UDP-D-galactose + G00031 <=> UDP + G00032 (R07628, EC 2.4.1.-). Catalysed by beta-1,4-galactosyltransferase 5: B4GALT5 (104272589).
